Organism: Pseudoxanthomonas wuyuanensis. Proteins placed by automatic annotation (unreviewed entries).

Member: glycine hydroxymethyltransferase (EC 2.1.2.1). Genes: glyA (SAMN06296416_10947, A0A286DCD2)
  (6R)-5,10-methylene-5,6,7,8-tetrahydrofolate + glycine + H2O = (6S)-5,6,7,8-tetrahydrofolate + L-serine [RHEA:15481]
Member: methylenetetrahydrofolate reductase (NADH) (EC 1.5.1.54); methylenetetrahydrofolate reductase [NAD(P)H] (EC 1.5.1.20). Genes: SAMN06296416_102367 (A0A286D3V9)
  (6S)-5-methyl-5,6,7,8-tetrahydrofolate + NAD(+) = (6R)-5,10-methylene-5,6,7,8-tetrahydrofolate + NADH + H(+) [RHEA:19821]
Member: methylenetetrahydrofolate dehydrogenase (NADP(+)) (EC 1.5.1.5); methenyltetrahydrofolate cyclohydrolase (EC 3.5.4.9). Genes: folD (SAMN06296416_101867, A0A286CZG4)
  (6R)-5,10-methylene-5,6,7,8-tetrahydrofolate + NADP(+) = (6R)-5,10-methenyltetrahydrofolate + NADPH [RHEA:22812]
  (6R)-5,10-methenyltetrahydrofolate + H2O = (6R)-10-formyltetrahydrofolate + H(+) [RHEA:23700]

Pathway: tetrahydrofolate interconversion (one-carbon metabolism) in Pseudoxanthomonas wuyuanensis.
